Clusters of the STRING functional association network
Organism: Bifidobacterium adolescentis ATCC 15703

Mixed, incl. 2-Oxocarboxylic acid metabolism, and Propanoate metabolism: gdhA, ilvC2, ilvC1, amtP, glnB, glnD, leuA, leuC, leuD, BAD_RS01035, ilvN, ilvB1, proB, aspC, BAD_RS01340, BAD_RS01350, pccB, fas, adhE, fucO, ribD, gltA2, badC, fur, BAD_RS02760, ilvD, BAD_RS03155, sdhA, BAD_RS03310, pta, ackA, ilvE, gltB, gltD, icd1, sucC, sucD, BAD_RS04450, proA, BAD_RS04985, BAD_RS04990, BAD_RS04995, BAD_RS05000, glnA1, pdhD, BAD_RS05110, pflA, pfl, acn, ldh2, glnA2, BAD_RS06345, snoP, leuB, gcvH, tdcB
Mixed, incl. 2-Oxocarboxylic acid metabolism, and Propanoate metabolism: gdhA, ilvC2, ilvC1, amtP, glnB, glnD, leuA, leuC, leuD, BAD_RS01035, ilvN, ilvB1, proB, aspC, adhE, fucO, gltA2, ilvD, BAD_RS03155, sdhA, pta, ackA, ilvE, gltB, gltD, icd1, sucC, sucD, BAD_RS04450, proA, glnA1, pdhD, BAD_RS05110, pflA, pfl, acn, ldh2, glnA2, snoP, leuB, gcvH, tdcB
Phospholipid metabolic process, and Sporulation: BAD_RS00835, BAD_RS00975, gpsA, BAD_RS01950, BAD_RS02920, cdsA, lgt, pgsA, BAD_RS04245, BAD_RS04250, BAD_RS04255, BAD_RS05415, pgsA3
CDP-alcohol phosphatidyltransferase, and Polyol metabolic process: BAD_RS00835, BAD_RS02920, pgsA, pgsA3
Valine, leucine and isoleucine biosynthesis, and Citrate cycle (TCA cycle): ilvC2, ilvC1, leuA, leuC, leuD, BAD_RS01035, ilvN, ilvB1, aspC, adhE, fucO, gltA2, ilvD, BAD_RS03155, sdhA, pta, ackA, ilvE, icd1, sucC, sucD, BAD_RS04450, BAD_RS05110, pflA, pfl, acn, ldh2, leuB, tdcB
Citrate cycle (TCA cycle), and Propanoate metabolism: BAD_RS01035, aspC, adhE, fucO, gltA2, BAD_RS03155, sdhA, pta, ackA, icd1, sucC, sucD, pflA, pfl, acn, ldh2
Glycerolipid biosynthetic process, and Diacylglycerol kinase, catalytic domain: BAD_RS00975, gpsA, BAD_RS01950, cdsA, BAD_RS05415
Mixed, incl. RNA capping, and Peptidoglycan muralytic activity: BAD_RS03720, BAD_RS03725, alaS, ruvX, mltG, rne
Citrate cycle (TCA cycle): gltA2, BAD_RS03155, sdhA, icd1, sucC, sucD, acn
Mixed, incl. Folate biosynthesis, and Pyrimidine deoxyribonucleoside triphosphate metabolic process: pabC, tmk, thyA, dfrA, BAD_RS02155, BAD_RS02160, BAD_RS02165, BAD_RS02170, folE, folP, sulD, coaX, coaBC, BAD_RS02805, dut, folC, BAD_RS06405, BAD_RS06410, yxcA, nrdG, nrdD, dcd
Mixed, incl. Pteridine-containing compound biosynthetic process, and Pyrimidine deoxyribonucleoside triphosphate metabolic process: pabC, tmk, thyA, dfrA, BAD_RS02155, BAD_RS02160, BAD_RS02165, BAD_RS02170, folE, folP, sulD, coaX, coaBC, BAD_RS02805, dut, folC, dcd
Mixed, incl. Pteridine-containing compound biosynthetic process, and Carboxypeptidase: pabC, thyA, dfrA, BAD_RS02155, BAD_RS02160, BAD_RS02165, BAD_RS02170, folE, folP, sulD, BAD_RS02805, folC
Pteridine-containing compound biosynthetic process, and dTTP metabolic process: pabC, thyA, dfrA, folE, folP, sulD, folC
Mixed, incl. Carboxypeptidase, and Glycosyltransferase Family 4: BAD_RS02155, BAD_RS02160, BAD_RS02165, BAD_RS02170, BAD_RS02805
Pyrimidine deoxyribonucleoside triphosphate metabolic process, and Coenzyme A metabolic process: tmk, coaX, coaBC, dut, dcd
Mixed, incl. Glycine radical, and Queuosine metabolic process: BAD_RS06405, BAD_RS06410, yxcA, nrdG, nrdD
Ribosome: rpmB, rpsP, rpmF, rplS, rplU, rpmA, rplK, rplA, rpsO, rplJ, rplL, rpmG, rplM, rpsI, rpsJ, rplC, rplD, rplW, rplB, rpsS, rplV, rpsC, rplP, rpmC, rpsQ, rplN, rplE, rpsN, rpsH, rplF, rplR, rpsE, rpmD, rplO, rpmJ, rpsM, rpsK, rplQ, rpmE, smpB, rpsL, rpsG, fusA1, tuf, rpsA, rpsD, rplY, rpsT, lepA, rpsB, tsf, frr, hpf, rplT, rpmI, rplI, rpsR, rpsF, rpmH
Ribosome: rpmB, rpsP, rpmF, rplS, rplU, rpmA, rplK, rplA, rpsO, rplJ, rplL, rpmG, rplM, rpsI, rpsJ, rplC, rplD, rplW, rplB, rpsS, rplV, rpsC, rplP, rpmC, rpsQ, rplN, rplE, rpsN, rpsH, rplF, rplR, rpsE, rpmD, rplO, rpmJ, rpsM, rpsK, rplQ, rpmE, rpsL, rpsG, rpsA, rpsD, rplY, rpsT, rpsB, frr, hpf, rplT, rpmI, rplI, rpsR, rpsF, rpmH
Structural constituent of ribosome: rpmB, rpsP, rpmF, rplS, rplU, rpmA, rplK, rplA, rplJ, rplL, rpmG, rplM, rpsI, rpsJ, rplC, rplW, rplB, rpsS, rplV, rpsC, rplP, rpmC, rpsQ, rplN, rplE, rpsN, rplF, rplR, rpsE, rpmD, rpmJ, rpsM, rplQ, rpmE, rpsT, rpsB, rpmI, rplI, rpsR, rpsF, rpmH
Structural constituent of ribosome: rpsP, rpmF, rplS, rplU, rpmA, rplK, rplA, rplJ, rpmG, rplM, rpsI, rpsJ, rplC, rplW, rpsS, rplV, rpsC, rplP, rpmC, rpsQ, rplN, rplE, rpsN, rplF, rplR, rpsE, rpmD, rpmJ, rpsM, rpmE, rpsT, rpsB, rplI, rpsR, rpsF, rpmH
Mixed, incl. L28p-like, and Ribosomal protein L2, domain 2: rpmB, rplL, rplB, rplQ, rpmI
Mixed, incl. Small ribosomal subunit, and S1 domain: rpsO, rplD, rpsH, rpsK, rpsL, rpsG, rpsA, rpsD
acetyl-CoA metabolic process, and Butanoate metabolism: adhE, pta, ackA, pflA, pfl
Protein targeting: ftsY, ffh, secE, secY, secG, secA1
Ribosome biogenesis, and PUA domain superfamily: trmD, rimM, nusA, rbfA, truB, engA
Proton channel activity: atpC, atpD, atpG, atpA, atpH, atpF, atpE, atpB
Transcription, DNA-templated, and MerR transcriptional regulator: rpoA, rpoZ, BAD_RS03555, ydfL, rbpA, merR, hrdB, BAD_RS05890, BAD_RS06055, rpoC, rpoB
RNA polymerase, and Sigma factor: rpoA, rpoZ, ydfL, hrdB, rpoC, rpoB
Mixed, incl. DEAD/DEAH box helicase domain, and HRDC domain: BAD_RS03315, tnsR, nnrE, BAD_RS05285, BAD_RS05345, hrpA
Valine, leucine and isoleucine biosynthesis: ilvC2, ilvC1, leuA, leuC, leuD, ilvN, ilvB1, ilvD, ilvE, BAD_RS04450, BAD_RS05110, leuB, tdcB
tRNA aminoacylation: trpS, BAD_RS00150, gltX, cysS, serS, lysS, proS, hisS, aspS, thrS, leuS, BAD_RS04880, BAD_RS04885, BAD_RS09150, tyrS, ileS, argS, valS, gluQ, metG
tRNA aminoacylation: gltX, cysS, serS, lysS, proS, thrS, leuS, ileS, argS, valS, gluQ, metG
Aminoacyl-tRNA synthetase, class Ia, anticodon-binding, and Aminoacyl-tRNA editing domain: gltX, proS, leuS, ileS, argS, metG
Branched-chain amino acid metabolic process: ilvC1, leuA, leuC, leuD, ilvN, ilvB1, leuB, tdcB
Mixed, incl. Chaperone, and ATP-dependent peptidase activity: degP, groES, ftsH, BAD_RS02710, arc, groEL, clpC1, clp1, clpP2, clpX, dnaJ, hrcA, trxA2, clpB, BAD_RS08110, BAD_RS08115, grpE, dnaK, trxB
Chaperone, and Clp protease: groES, groEL, clpC1, clp1, clpP2, clpX, dnaJ, hrcA, clpB, BAD_RS08110, BAD_RS08115, grpE, dnaK
Stress response, and Protein folding chaperone: groES, groEL, dnaJ, hrcA, grpE
Mixed, incl. Protein carrier chaperone, and RNA (guanine-N7)-methylation: parB, parA, gidB, yidD, rnpA
Mixed, incl. Homologous recombination, and SOS response: dnaA, dnaN, recF, dnaB, dnaX, recR, topA, BAD_RS00860, BAD_RS01250, dinB, radA, rnh, BAD_RS02430, recQ, dnaG, BAD_RS02780, uvrB, polA, uvrD1, BAD_RS03945, BAD_RS04270, ruvC, ruvA, ruvB, uvrC, uvrA, holA, BAD_RS05145, dnaQ1, BAD_RS05450, recA, lexA, dnaE1, recO, BAD_RS06160, xseA, BAD_RS06510, BAD_RS06515, ssb
DNA replication, and SNF2, N-terminal: dnaN, dnaB, dnaX, topA, BAD_RS00860, BAD_RS01250, rnh, BAD_RS02430, recQ, dnaG, BAD_RS02780, polA, uvrD1, holA, BAD_RS05145, dnaQ1, dnaE1, BAD_RS06160, BAD_RS06510, BAD_RS06515, ssb
